L-lysine biosynthesis via DAP pathway in Komagataella phaffii CBS 7435

Class: Amino-acid biosynthesis. Proteins placed by automatic annotation (unreviewed entries).

Sub-pathway: (S)-tetrahydrodipicolinate from L-aspartate
Step 2 of 4: aspartate-semialdehyde dehydrogenase (EC 1.2.1.11). Genes: HOM2 (PP7435_Chr3-0736, F2QWB3)
  L-aspartate 4-semialdehyde + phosphate + NADP(+) = 4-phospho-L-aspartate + NADPH + H(+) [RHEA:24284]
